Organism: Rhodococcus (subgen. Prescottella) agglutinans. Proteins placed by automatic annotation (unreviewed entries).

Other members. Genes: EGT67_24860 (A0A438B773)

Pathway: cell wall polysaccharide biosynthesis (cell wall biogenesis) in Rhodococcus (subgen. Prescottella) agglutinans.
